Pathway: Peptidoglycan biosynthesis - Yoonia vestfoldensis
KEGG pathway lvs00550
Organism: Yoonia vestfoldensis (Prokaryotes > Bacteria > Alphaproteobacteria > Yoonia)
Derived from the reference map by orthology, which does not show that the pathway is active here.
Class: Metabolism > Glycan biosynthesis and metabolism

## Reactions
  UDP-N-acetyl-alpha-D-glucosamine => UDP-N-acetyl-3-(1-carboxyvinyl)-D-glucosamine. Phosphoenolpyruvate + UDP-N-acetyl-alpha-D-glucosamine <=> UDP-N-acetyl-3-(1-carboxyvinyl)-D-glucosamine + Orthophosphate (R00660, EC 2.5.1.7). Catalysed by UDP-N-acetylglucosamine 1-carboxyvinyltransferase: murA (LOKVESSMR4R_00885).
  UDP-N-acetyl-3-(1-carboxyvinyl)-D-glucosamine => UDP-N-acetylmuramate. UDP-N-acetylmuramate + NAD+ <=> UDP-N-acetyl-3-(1-carboxyvinyl)-D-glucosamine + NADH + H+ (R03191, EC 1.3.1.98). Catalysed by UDP-N-acetylmuramate dehydrogenase: murB (LOKVESSMR4R_01005).
  UDP-N-acetylmuramate => UDP-N-acetylmuramoyl-L-alanine. ATP + UDP-N-acetylmuramate + L-Alanine <=> ADP + Orthophosphate + UDP-N-acetylmuramoyl-L-alanine (R03193, EC 6.3.2.8). Catalysed by UDP-N-acetylmuramate--alanine ligase: murC (LOKVESSMR4R_01003).
  UDP-N-acetylmuramoyl-L-alanine => UDP-N-acetylmuramoyl-L-alanyl-D-glutamate. ATP + UDP-N-acetylmuramoyl-L-alanine + D-Glutamate <=> ADP + Orthophosphate + UDP-N-acetylmuramoyl-L-alanyl-D-glutamate (R02783, EC 6.3.2.9). Catalysed by UDP-N-acetylmuramoylalanine--D-glutamate ligase: murD (LOKVESSMR4R_00998).
  UDP-N-acetylmuramoyl-L-alanyl-gamma-D-glutamyl-L-lysine + D-Alanyl-D-alanine => UDPMurNAc(oyl-L-Ala-D-gamma-Glu-L-Lys-D-Ala-D-Ala). ATP + UDP-N-acetylmuramoyl-L-alanyl-gamma-D-glutamyl-L-lysine + D-Alanyl-D-alanine <=> ADP + Orthophosphate + UDPMurNAc(oyl-L-Ala-D-gamma-Glu-L-Lys-D-Ala-D-Ala) (R04573, EC 6.3.2.10). Catalysed by UDP-N-acetylmuramoyl-tripeptide--D-alanyl-D-alanine ligase: murF (LOKVESSMR4R_00996).
  UDPMurNAc(oyl-L-Ala-D-gamma-Glu-L-Lys-D-Ala-D-Ala) + di-trans,poly-cis-Undecaprenyl phosphate => MurAc(oyl-L-Ala-D-gamma-Glu-L-Lys-D-Ala-D-Ala)-diphospho-undecaprenol. UDPMurNAc(oyl-L-Ala-D-gamma-Glu-L-Lys-D-Ala-D-Ala) + di-trans,poly-cis-Undecaprenyl phosphate <=> UMP + MurAc(oyl-L-Ala-D-gamma-Glu-L-Lys-D-Ala-D-Ala)-diphospho-undecaprenol (R05629, EC 2.7.8.13). Catalysed by phospho-N-acetylmuramoyl-pentapeptide-transferase: mraY (LOKVESSMR4R_00997).
  MurAc(oyl-L-Ala-D-gamma-Glu-L-Lys-D-Ala-D-Ala)-diphospho-undecaprenol => Undecaprenyl-diphospho-N-acetylmuramoyl-(N-acetylglucosamine)-L-alanyl-gamma-D-glutamyl-L-lysyl-D-alanyl-D-alanine. MurAc(oyl-L-Ala-D-gamma-Glu-L-Lys-D-Ala-D-Ala)-diphospho-undecaprenol + UDP-N-acetyl-alpha-D-glucosamine <=> Undecaprenyl-diphospho-N-acetylmuramoyl-(N-acetylglucosamine)-L-alanyl-gamma-D-glutamyl-L-lysyl-D-alanyl-D-alanine + UDP (R05662, EC 2.4.1.227). Catalysed by UDP-N-acetylglucosamine--N-acetylmuramyl-(pentapeptide) pyrophosphoryl-undecaprenol N-acetylglucosamine transferase: murG (LOKVESSMR4R_01002).
  UDP-N-acetylmuramoyl-L-alanyl-D-glutamate => UDP-N-acetylmuramoyl-L-alanyl-gamma-D-glutamyl-meso-2,6-diaminopimelate. ATP + UDP-N-acetylmuramoyl-L-alanyl-D-glutamate + meso-2,6-Diaminoheptanedioate <=> ADP + Orthophosphate + UDP-N-acetylmuramoyl-L-alanyl-gamma-D-glutamyl-meso-2,6-diaminopimelate (R02788, EC 6.3.2.13). Catalysed by UDP-N-acetylmuramoyl-L-alanyl-D-glutamate--2,6-diaminopimelate ligase: murE (LOKVESSMR4R_00995).
  UDP-N-acetylmuramoyl-L-alanyl-gamma-D-glutamyl-meso-2,6-diaminopimelate + D-Alanyl-D-alanine => UDP-N-acetylmuramoyl-L-alanyl-D-glutamyl-6-carboxy-L-lysyl-D-alanyl-D-alanine. ATP + UDP-N-acetylmuramoyl-L-alanyl-gamma-D-glutamyl-meso-2,6-diaminopimelate + D-Alanyl-D-alanine <=> ADP + Orthophosphate + UDP-N-acetylmuramoyl-L-alanyl-D-glutamyl-6-carboxy-L-lysyl-D-alanyl-D-alanine (R04617, EC 6.3.2.10). Catalysed by UDP-N-acetylmuramoyl-tripeptide--D-alanyl-D-alanine ligase: murF.
  UDP-N-acetylmuramoyl-L-alanyl-D-glutamyl-6-carboxy-L-lysyl-D-alanyl-D-alanine + di-trans,poly-cis-Undecaprenyl phosphate => Undecaprenyl-diphospho-N-acetylmuramoyl-L-alanyl-D-glutamyl-meso-2,6-diaminopimeloyl-D-alanyl-D-alanine. UDP-N-acetylmuramoyl-L-alanyl-D-glutamyl-6-carboxy-L-lysyl-D-alanyl-D-alanine + di-trans,poly-cis-Undecaprenyl phosphate <=> UMP + Undecaprenyl-diphospho-N-acetylmuramoyl-L-alanyl-D-glutamyl-meso-2,6-diaminopimeloyl-D-alanyl-D-alanine (R05630, EC 2.7.8.13). Catalysed by phospho-N-acetylmuramoyl-pentapeptide-transferase: mraY.
  Undecaprenyl-diphospho-N-acetylmuramoyl-L-alanyl-D-glutamyl-meso-2,6-diaminopimeloyl-D-alanyl-D-alanine => Undecaprenyl-diphospho-N-acetylmuramoyl-(N-acetylglucosamine)-L-alanyl-D-glutamyl-meso-2,6-diaminopimeloyl-D-alanyl-D-alanine. Undecaprenyl-diphospho-N-acetylmuramoyl-L-alanyl-D-glutamyl-meso-2,6-diaminopimeloyl-D-alanyl-D-alanine + UDP-N-acetyl-alpha-D-glucosamine <=> Undecaprenyl-diphospho-N-acetylmuramoyl-(N-acetylglucosamine)-L-alanyl-D-glutamyl-meso-2,6-diaminopimeloyl-D-alanyl-D-alanine + UDP (R05032, EC 2.4.1.227). Catalysed by UDP-N-acetylglucosamine--N-acetylmuramyl-(pentapeptide) pyrophosphoryl-undecaprenol N-acetylglucosamine transferase: murG.
  UDP-N-acetyl-3-(1-carboxyvinyl)-D-glucosamine => UDP-N-acetylmuramate. UDP-N-acetylmuramate + NADP+ <=> UDP-N-acetyl-3-(1-carboxyvinyl)-D-glucosamine + NADPH + H+ (R03192, EC 1.3.1.98). Catalysed by UDP-N-acetylmuramate dehydrogenase: murB.
  D-Alanine <=> D-Alanyl-D-alanine. ATP + 2 D-Alanine <=> ADP + Orthophosphate + D-Alanyl-D-alanine (R01150, EC 6.3.2.4). Catalysed by D-alanine-D-alanine ligase: ddl (LOKVESSMR4R_01006).
  trans,trans-Farnesyl diphosphate => di-trans,poly-cis-Undecaprenyl diphosphate. trans,trans-Farnesyl diphosphate + 8 Isopentenyl diphosphate <=> di-trans,poly-cis-Undecaprenyl diphosphate + 8 Diphosphate (R06447, EC 2.5.1.31). Catalysed by undecaprenyl diphosphate synthase: ispU (LOKVESSMR4R_01401).
  di-trans,poly-cis-Undecaprenyl diphosphate => di-trans,poly-cis-Undecaprenyl phosphate. di-trans,poly-cis-Undecaprenyl diphosphate + H2O <=> di-trans,poly-cis-Undecaprenyl phosphate + Orthophosphate (R05627, EC 3.6.1.27). Catalysed by undecaprenyl-diphosphatase: uppP (LOKVESSMR4R_03375).

## Other genes on the map
  mtgA (LOKVESSMR4R_03371): monofunctional biosynthetic peptidoglycan transglycosylase [K03814; EC 2.4.99.28]
  mrcA (LOKVESSMR4R_01192): penicillin-binding protein 1A [K05366; EC 2.4.99.28, 3.4.16.4]
  ftsW (LOKVESSMR4R_01001): putative lipid II flippase FtsW [K03588; EC 2.4.99.28]
  mrdB (LOKVESSMR4R_00570): rod shape-determining protein RodA [K05837; EC 2.4.99.28]
  mrdA (LOKVESSMR4R_00571): penicillin-binding protein 2 [K05515; EC 3.4.16.4]
  ftsI (LOKVESSMR4R_00994): peptidoglycan synthase FtsI [K03587; EC 3.4.16.4]
  dacF (LOKVESSMR4R_00746): D-alanyl-D-alanine carboxypeptidase DacF [K07258; EC 3.4.16.4]
  dacD (LOKVESSMR4R_01937): D-alanyl-D-alanine carboxypeptidase DacD [K07258; EC 3.4.16.4]
  dacC (LOKVESSMR4R_02743): D-alanyl-D-alanine carboxypeptidase DacC [K07259; EC 3.4.16.4, 3.4.21.-]
